Organism: Rhodopirellula baltica SH 1. Proteins placed by automatic annotation (unreviewed entries).

Sub-pathway: chorismate from D-erythrose 4-phosphate and phosphoenolpyruvate
Step 1 of 7: 3-deoxy-7-phosphoheptulonate synthase (EC 2.5.1.54). Genes: aroG (RB12510, Q7UII4)
  D-erythrose 4-phosphate + phosphoenolpyruvate + H2O = 7-phospho-2-dehydro-3-deoxy-D-arabino-heptonate + phosphate [RHEA:14717]
Step 3 of 7: 3-dehydroquinate dehydratase (EC 4.2.1.10); shikimate dehydrogenase (NADP(+)) (EC 1.1.1.25). Genes: aroD (RB6488, Q7UQ72)
  3-dehydroquinate = 3-dehydroshikimate + H2O [RHEA:21096]
  shikimate + NADP(+) = 3-dehydroshikimate + NADPH + H(+) [RHEA:17737]
Step 6 of 7: 3-phosphoshikimate 1-carboxyvinyltransferase (EC 2.5.1.19). Genes: aroA (RB2278, Q7UW43)
  3-phosphoshikimate + phosphoenolpyruvate = 5-O-(1-carboxyvinyl)-3-phosphoshikimate + phosphate [RHEA:21256]

Pathway: chorismate biosynthesis (metabolic intermediate biosynthesis) in Rhodopirellula baltica SH 1.
